Terpenoid backbone biosynthesis - Methylocapsa polymorpha
KEGG pathway mpol00900
Organism: Methylocapsa polymorpha (Prokaryotes > Bacteria > Alphaproteobacteria > Methylocapsa)
The steps and any description are KEGG's general ones. This genome's genes are matched to them by orthology.
Class: Metabolism > Metabolism of terpenoids and polyketides

[C5 isoprenoid biosynthesis, non-mevalonate pathway (module M00096, partly present)]
(1) D-Glyceraldehyde 3-phosphate + Pyruvate <=> 1-Deoxy-D-xylulose 5-phosphate. Pyruvate + D-Glyceraldehyde 3-phosphate <=> 1-Deoxy-D-xylulose 5-phosphate + CO2 (R05636, EC 2.2.1.7). Catalysed by 1-deoxy-D-xylulose-5-phosphate synthase: dxs (RZS28_18085).
(2) 1-Deoxy-D-xylulose 5-phosphate => 2-C-Methyl-D-erythritol 4-phosphate. 2-C-Methyl-D-erythritol 4-phosphate + NADP+ <=> 1-Deoxy-D-xylulose 5-phosphate + NADPH + H+ (R05688, EC 1.1.1.267). Catalysed by 1-deoxy-D-xylulose-5-phosphate reductoisomerase: dxr (RZS28_05410).
(3) 2-C-Methyl-D-erythritol 4-phosphate => 4-(Cytidine 5'-diphospho)-2-C-methyl-D-erythritol. 2-C-Methyl-D-erythritol 4-phosphate + CTP <=> 4-(Cytidine 5'-diphospho)-2-C-methyl-D-erythritol + Diphosphate (R05633, EC 2.7.7.60). Catalysed by 2-C-methyl-D-erythritol 4-phosphate cytidylyltransferase / 2-C-methyl-D-erythritol 2,4-cyclodiphosphate synthase: RZS28_16740.
(4) 4-(Cytidine 5'-diphospho)-2-C-methyl-D-erythritol => 2-Phospho-4-(cytidine 5'-diphospho)-2-C-methyl-D-erythritol. 4-(Cytidine 5'-diphospho)-2-C-methyl-D-erythritol + ATP <=> 2-Phospho-4-(cytidine 5'-diphospho)-2-C-methyl-D-erythritol + ADP (R05634, EC 2.7.1.148). Catalysed by 4-diphosphocytidyl-2-C-methyl-D-erythritol kinase: RZS28_01710.
(5) 2-Phospho-4-(cytidine 5'-diphospho)-2-C-methyl-D-erythritol => 2-C-Methyl-D-erythritol 2,4-cyclodiphosphate. 2-Phospho-4-(cytidine 5'-diphospho)-2-C-methyl-D-erythritol <=> 2-C-Methyl-D-erythritol 2,4-cyclodiphosphate + CMP (R05637, EC 4.6.1.12). Catalysed by 2-C-methyl-D-erythritol 4-phosphate cytidylyltransferase / 2-C-methyl-D-erythritol 2,4-cyclodiphosphate synthase: RZS28_16740.
(6) 2-C-Methyl-D-erythritol 2,4-cyclodiphosphate => 1-Hydroxy-2-methyl-2-butenyl 4-diphosphate. 2-C-Methyl-D-erythritol 2,4-cyclodiphosphate + 2 Reduced ferredoxin <=> 1-Hydroxy-2-methyl-2-butenyl 4-diphosphate + H2O + 2 Oxidized ferredoxin (R08689, EC 1.17.7.1). Catalysed by (E)-4-hydroxy-3-methylbut-2-enyl-diphosphate synthase: ispG (RZS28_02540). Alternatively: 1-Hydroxy-2-methyl-2-butenyl 4-diphosphate + H2O + Oxidized flavodoxin <=> 2-C-Methyl-D-erythritol 2,4-cyclodiphosphate + Reduced flavodoxin (R10859, EC 1.17.7.3). Catalysed by (E)-4-hydroxy-3-methylbut-2-enyl-diphosphate synthase: ispG.
(7) 1-Hydroxy-2-methyl-2-butenyl 4-diphosphate => Isopentenyl diphosphate. 1-Hydroxy-2-methyl-2-butenyl 4-diphosphate + 2 Reduced ferredoxin + 2 H+ <=> Isopentenyl diphosphate + 2 Oxidized ferredoxin + H2O (R05884, EC 1.17.7.4). Catalysed by 4-hydroxy-3-methylbut-2-en-1-yl diphosphate reductase: ispH (RZS28_07255), ispH (RZS28_16080).
(8) Isopentenyl diphosphate <=> Dimethylallyl diphosphate. Reaction R01123. No gene is listed for this step.

[C10-C20 isoprenoid biosynthesis, bacteria (module M00364, partly present)]
(1) Dimethylallyl diphosphate + Isopentenyl diphosphate => Geranyl diphosphate. Dimethylallyl diphosphate + Isopentenyl diphosphate <=> Diphosphate + Geranyl diphosphate (R01658, EC 2.5.1.1). Catalysed by farnesyl diphosphate synthase: RZS28_02560; geranylgeranyl diphosphate synthase, type II: RZS28_08090.
(2) Geranyl diphosphate + Isopentenyl diphosphate => trans,trans-Farnesyl diphosphate. Geranyl diphosphate + Isopentenyl diphosphate <=> Diphosphate + trans,trans-Farnesyl diphosphate (R02003, EC 2.5.1.10). Catalysed by farnesyl diphosphate synthase: RZS28_02560; geranylgeranyl diphosphate synthase, type II: RZS28_08090.
(3) trans,trans-Farnesyl diphosphate + Isopentenyl diphosphate => Geranylgeranyl diphosphate. trans,trans-Farnesyl diphosphate + Isopentenyl diphosphate <=> Diphosphate + Geranylgeranyl diphosphate (R02061, EC 2.5.1.29). Catalysed by geranylgeranyl diphosphate synthase, type II: RZS28_08090.

[Further reactions]
- Acetyl-CoA <=> Acetoacetyl-CoA. 2 Acetyl-CoA <=> CoA + Acetoacetyl-CoA (R00238, EC 2.3.1.9). Catalysed by acetyl-CoA C-acetyltransferase: RZS28_00465, RZS28_03005, RZS28_13465.
- 1-Hydroxy-2-methyl-2-butenyl 4-diphosphate => Dimethylallyl diphosphate. Dimethylallyl diphosphate + 2 Oxidized ferredoxin + H2O <=> 1-Hydroxy-2-methyl-2-butenyl 4-diphosphate + 2 Reduced ferredoxin + 2 H+ (R08210, EC 1.17.7.4). Catalysed by 4-hydroxy-3-methylbut-2-en-1-yl diphosphate reductase: ispH.
- trans,trans-Farnesyl diphosphate => di-trans,poly-cis-Undecaprenyl diphosphate. trans,trans-Farnesyl diphosphate + 8 Isopentenyl diphosphate <=> di-trans,poly-cis-Undecaprenyl diphosphate + 8 Diphosphate (R06447, EC 2.5.1.31). Catalysed by undecaprenyl diphosphate synthase: RZS28_05690.
- trans,trans-Farnesyl diphosphate => all-trans-Octaprenyl diphosphate. trans,trans-Farnesyl diphosphate + 5 Isopentenyl diphosphate <=> all-trans-Octaprenyl diphosphate + 5 Diphosphate (R09248, EC 2.5.1.90). Catalysed by octaprenyl-diphosphate synthase: RZS28_01695.
- S-Farnesyl protein => Protein C-terminal S-farnesyl-L-cysteine. S-Farnesyl protein + H2O <=> Protein C-terminal S-farnesyl-L-cysteine + Peptide (R09845, EC 3.4.24.84). Catalysed by STE24 endopeptidase: RZS28_15395.
